Organism: Marchantia polymorpha
Source: PlantRegMap
Method: promoter scan with the factor's binding motif, no further support

Genes with the motif in their promoter (181):
Mapoly0001s0054 Mapoly0001s0055 Mapoly0001s0123 Mapoly0001s0159 Mapoly0001s0324 Mapoly0001s0331 Mapoly0002s0128 Mapoly0002s0166 Mapoly0002s0171 Mapoly0002s0278 Mapoly0002s0290 Mapoly0003s0158 Mapoly0003s0192 Mapoly0003s0272 Mapoly0005s0075 Mapoly0005s0171 Mapoly0006s0133 Mapoly0006s0160 Mapoly0006s0213 Mapoly0006s0299 Mapoly0007s0150 Mapoly0008s0027 Mapoly0008s0244 Mapoly0010s0134 Mapoly0010s0149
Mapoly0010s0168 Mapoly0011s0034 Mapoly0011s0156 Mapoly0012s0097 Mapoly0012s0113 Mapoly0012s0203 Mapoly0013s0080 Mapoly0014s0170 Mapoly0014s0172 Mapoly0014s0183 Mapoly0015s0079 Mapoly0015s0150 Mapoly0016s0013 Mapoly0016s0077 Mapoly0016s0128 Mapoly0016s0183 Mapoly0016s0190 Mapoly0019s0081 Mapoly0019s0091 Mapoly0019s0101 Mapoly0020s0025 Mapoly0020s0147 Mapoly0021s0098 Mapoly0022s0156 Mapoly0023s0033
Mapoly0026s0127 Mapoly0027s0021 Mapoly0028s0101 Mapoly0029s0004 Mapoly0029s0134 Mapoly0030s0052 Mapoly0030s0130 Mapoly0030s0137 Mapoly0031s0066 Mapoly0031s0100 Mapoly0033s0005 Mapoly0036s0038 Mapoly0040s0054 Mapoly0040s0095 Mapoly0040s0104 Mapoly0040s0111 Mapoly0041s0030 Mapoly0041s0138 Mapoly0042s0054 Mapoly0042s0064 Mapoly0043s0016 Mapoly0043s0031 Mapoly0044s0075 Mapoly0046s0042 Mapoly0047s0037
Mapoly0047s0124 Mapoly0047s0133 Mapoly0050s0064 Mapoly0051s0008 Mapoly0052s0078 Mapoly0053s0060 Mapoly0053s0082 Mapoly0053s0087 Mapoly0054s0025 Mapoly0054s0044 Mapoly0054s0045 Mapoly0054s0085 Mapoly0055s0011 Mapoly0060s0030 Mapoly0060s0031 Mapoly0060s0079 Mapoly0060s0091 Mapoly0062s0011 Mapoly0062s0057 Mapoly0062s0069 Mapoly0062s0106 Mapoly0062s0125 Mapoly0064s0005 Mapoly0064s0092 Mapoly0064s0093
Mapoly0065s0068 Mapoly0065s0076 Mapoly0065s0098 Mapoly0068s0006 Mapoly0068s0025 Mapoly0070s0020 Mapoly0071s0037 Mapoly0073s0011 Mapoly0074s0020 Mapoly0074s0066 Mapoly0074s0067 Mapoly0075s0017 Mapoly0075s0036 Mapoly0075s0080 Mapoly0076s0039 Mapoly0076s0044 Mapoly0076s0072 Mapoly0078s0042 Mapoly0081s0023 Mapoly0081s0047 Mapoly0082s0031 Mapoly0083s0077 Mapoly0085s0061 Mapoly0090s0008 Mapoly0090s0052
Mapoly0090s0085 Mapoly0091s0046 Mapoly0093s0011 Mapoly0093s0085 Mapoly0094s0004 Mapoly0094s0049 Mapoly0096s0005 Mapoly0096s0068 Mapoly0098s0014 Mapoly0100s0020 Mapoly0100s0029 Mapoly0101s0013 Mapoly0102s0028 Mapoly0106s0043 Mapoly0106s0044 Mapoly0109s0061 Mapoly0111s0011 Mapoly0111s0038 Mapoly0119s0035 Mapoly0120s0048 Mapoly0126s0010 Mapoly0127s0036 Mapoly0128s0005 Mapoly0128s0006 Mapoly0128s0024
Mapoly0143s0035 Mapoly0145s0010 Mapoly0146s0025 Mapoly0147s0005 Mapoly0151s0037 Mapoly0154s0020 Mapoly0168s0025 Mapoly0175s0002 Mapoly0179s0006 Mapoly0181s0003 Mapoly0186s0004 Mapoly0188s0014 Mapoly0190s0011 Mapoly0196s0005 Mapoly0202s0008 Mapoly0203s0005 Mapoly0207s0014 Mapoly0216s0003 Mapoly0217s0008 Mapoly0218s0006 Mapoly0223s0002 Mapoly0224s0006 Mapoly0239s0008 Mapoly0249s0002 Mapoly0307s0002
Mapoly0949s0001 Mapoly1199s0001 Mapoly1356s0001 Mapoly1546s0001 Mapoly4222s0001 MapolyY_A0042

Regulon: Mapoly0014s0195 targets
Family: MYB
